# RNA processing > organelle machinery > ribonuclease activities > endoribonuclease (RNase E)

Organism: Aquilegia oxysepala
Source: MapMan bin assignment (PLAZA 5.0)

Genes assigned to this bin (1):
- Aqoxy3G02224

Identifier: 16.11.1.3
Parent bin: RNA processing > organelle machinery > ribonuclease activities
